MapMan bin: Enzyme classification > EC_5 isomerases > EC_5.4 intramolecular transferase
Species: Anthoceros agrestis
Database: MapMan bin assignment (PLAZA 5.0)
Identifier: 50.5.4
Parent bin: Enzyme classification > EC_5 isomerases

Genes assigned to this bin (4):
AagrBONN_evm.TU.Sc2ySwM_117.2425 AagrBONN_evm.TU.Sc2ySwM_368.2493 AagrBONN_evm.TU.Sc2ySwM_228.3737 AagrBONN_evm.TU.Sc2ySwM_117.2144
